Pathway: Polyketide sugar unit biosynthesis - Sulfurisphaera javensis
KEGG pathway sjv00523
Organism: Sulfurisphaera javensis (Prokaryotes > Archaea > Thermoproteota > Sulfurisphaera)
Genes are placed on KEGG's reference pathway by orthology. The organism may not use every step.
Class: Metabolism > Metabolism of terpenoids and polyketides

Reactions:
D-Glucose 1-phosphate => dTDP-glucose. dTTP + D-Glucose 1-phosphate <=> Diphosphate + dTDP-glucose (R02328, EC 2.7.7.24). Catalysed by glucose-1-phosphate thymidylyltransferase: SJAV_05280; UDP-N-acetylglucosamine diphosphorylase / glucose-1-phosphate thymidylyltransferase / UDP-N-acetylgalactosamine diphosphorylase / glucosamine-1-phosphate N-acetyltransferase / galactosamine-1-phosphate N-acetyltransferase: spn (SJAV_14560).
dTDP-4-dehydro-beta-L-rhamnose => dTDP-L-rhamnose. dTDP-L-rhamnose + NADP+ <=> dTDP-4-dehydro-beta-L-rhamnose + NADPH + H+ (R02777, EC 1.1.1.133). Catalysed by dTDP-4-dehydrorhamnose reductase: SJAV_07770.

Compounds on the reference map, across all species:
D-Glucose 1-phosphate; dTDP-4-dehydro-beta-L-rhamnose; dTDP-glucose; dTDP-6-deoxy-beta-L-talose; dTDP-L-rhamnose; dTDP-4-amino-4,6-dideoxy-D-glucose; dTDP-D-glucuronate; dTDP-3,4-dioxo-2,6-dideoxy-D-glucose; dTDP-D-fucose; dTDP-4-dimethylamino-4,6-dideoxy-5-C-methyl-D-allose; dTDP-4-oxo-5-C-methyl-L-rhamnose; dTDP-4-amino-4,6-dideoxy-5-C-methyl-D-allose; dTDP-4-oxo-6-deoxy-D-glucose; dTDP-3-oxo-6-deoxy-D-glucose; dTDP-3-oxo-4,6-dideoxy-D-glucose; dTDP-3-amino-3,4,6-trideoxy-D-glucose; dTDP-D-desosamine; dTDP-6-deoxy-D-allose; dTDP-3-methyl-4-oxo-2,6-dideoxy-L-allose; dTDP-L-mycarose; Maltol; dTDP-L-megosamine; dTDP-L-olivose; dTDP-L-oleandrose; dTDP-4-oxo-2,6-dideoxy-D-glucose; dTDP-3-amino-3,6-dideoxy-D-glucose; dTDP-4-oxo-6-deoxy-D-allose; dTDP-4-oxo-2,6-dideoxy-L-mannose; dTDP-4-oxo-2,6-dideoxy-D-allose; dTDP-D-mycaminose; dTDP-3-amino-2,3,6-trideoxy-4-keto-D-glucose; dTDP-5-dimethyl-L-lyxose; dTDP-3-oxo-2,6-dideoxy-D-glucose; dTDP-2,6-dideoxy-D-kanosamine; dTDP-D-angolosamine; dTDP-4-oxo-2,3,6-trideoxy-D-glucose; dTDP-4-amino-2,3,4,6-tetradeoxy-D-glucose; dTDP-D-forosamine; dTDP-3-methyl-4-oxo-2,6-dideoxy-D-glucose; dTDP-3-amino-3,6-dideoxy-alpha-D-galactopyranose; dTDP-3-dimethylamino-3,6-dideoxy-alpha-D-galactopyranose; dTDP-3-dehydro-6-deoxy-alpha-D-galactopyranose; dTDP-3-acetamido-3,6-dideoxy-alpha-D-galactopyranose; dTDP-alpha-D-fucofuranose; dTDP-3-O-methyl-4-oxo-2,6-dideoxy-L-mannose; dTDP-3-N,N-dimethylamino-2,3,6-trideoxy-4-keto-D-glucose; dTDP-3-N,N-dimethylamino-4-oxo-2,3,6-trideoxy-L-allose; dTDP-4-hydroxyamino-4,6-dideoxy-alpha-D-glucose; dTDP-4-deoxy-4-thio-alpha-D-digitoxose; dTDP-3-O-methyl-beta-L-rhamnose; dTDP-4-oxo-alpha-D-xylose; dTDP-4-oxo-2-deoxy-alpha-D-pentos-2-ene; dTDP-4-oxo-2-deoxy-beta-L-xylose; dTDP-4-amino-2,4-dideoxy-beta-L-xylose; dTDP-4-methylamino-2,4-dideoxy-beta-L-xylose; dTDP-4-ethylamino-3-O-methyl-2,4-dideoxy-L-threo-pentopyranose; dTDP-3-methyl-4-oxo-alpha-D-ribopyranose; dTDP-madurosamine

Related pathways:
Novobiocin biosynthesis; Amino sugar and nucleotide sugar metabolism; Streptomycin biosynthesis
